MapMan bin: Vesicle trafficking > post-Golgi trafficking > target membrane fusion > membrane fusion complexes > Qa-type SNARE components > SYP1-group component
Species: Allium sativum
Database: MapMan bin assignment (PLAZA 5.0)
Identifier: 22.3.5.1.1.1
Parent bin: Vesicle trafficking > post-Golgi trafficking > target membrane fusion > membrane fusion complexes > Qa-type SNARE components

Genes assigned to this bin (15):
Asa0G03080, Asa1G01552, Asa1G03961, Asa2G01898, Asa2G03911, Asa3G00221, Asa3G00222, Asa4G03459, Asa4G04623, Asa4G05185, Asa4G05574, Asa7G02232, Asa7G04136, Asa7G05247, Asa7G06344
